EMBL GEMs Bacillus okuhidensis DSM 13666: Galactose metabolism
Organism: Bacillus okuhidensis DSM 13666
4 reactions and 2 genes.
The model file names no subsystems; reactions are grouped by the subsystem or pathway that their identifiers have in BiGG, VMH, KEGG or MetaCyc, so a group may be only a fragment of its pathway.

1. Galactose 1 phosphate uridylyltransferase, EC 2.7.7.64
   Alpha-D-Galactose 1-phosphate + H+ + UTP ⇌ Diphosphate + UDPgalactose  (cytosol)
   Genes: galT

2. Raffinose galactohydrolase, EC 3.2.1.22
   H2O + Raffinose → D-Galactose + Sucrose  (cytosol)
   Genes: FED51_RS11410

3. Beta-glucuronidase (tryptophanyl)
   H2O + Tryptophanyl-beta-D-glucuronide → D-Glucuronate + H+ + L-Tryptophan  (cytosol)

4. Glucuronosyltransferase (tryptophanyl)
   L-Tryptophan + UDP-D-glucuronate ⇌ UDP + Tryptophanyl-beta-D-glucuronide  (cytosol)

Genes: galT, FED51_RS11410